XMP biosynthesis via de novo pathway in Haloprofundus marisrubri

Class: Purine metabolism. Proteins placed by automatic annotation (unreviewed entries).

Sub-pathway: XMP from IMP
Step 1 of 1: IMP dehydrogenase (EC 1.1.1.205). Genes: guaB (AUR64_11080, A0A0W1RBY0)
  IMP + NAD(+) + H2O = XMP + NADH + H(+) [RHEA:11708]
